A KEGG organism pathway
Organism: Monomorium pharaonis (pharaoh ant) (Eukaryotes > Animals > Insects > Hymenoptera)
Genes are placed on KEGG's reference pathway by orthology. The organism may not use every step.

Reactions:
* Sulfate <=> Adenylyl sulfate. ATP + Sulfate <=> Diphosphate + Adenylyl sulfate (R00529, EC 2.7.7.4). Catalysed by 3'-phosphoadenosine 5'-phosphosulfate synthase: Papss (105830747), 105838468.
* Adenylyl sulfate => 3'-Phosphoadenylyl sulfate. ATP + Adenylyl sulfate <=> ADP + 3'-Phosphoadenylyl sulfate (R00509, EC 2.7.1.25). Catalysed by 3'-phosphoadenosine 5'-phosphosulfate synthase: Papss, 105838468.
* 3'-Phosphoadenylyl sulfate => Adenylyl sulfate. 3'-Phosphoadenylyl sulfate + H2O <=> Adenylyl sulfate + Orthophosphate (R00508, EC 3.1.3.7). Catalysed by 3'(2'), 5'-bisphosphate nucleotidase: 105828911, 118644235; Golgi-resident PAP phosphatase: 105832750.
* Sulfite => Sulfate. Sulfite + Oxygen + H2O <=> Sulfate + Hydrogen peroxide (R00533, EC 1.8.3.1). Catalysed by sulfite oxidase: shop (105836252).
* Hydrogen sulfide => S-Sulfanylglutathione. Hydrogen sulfide + Glutathione + Quinone <=> S-Sulfanylglutathione + Hydroquinone (R11929, EC 1.8.5.8). Catalysed by eukaryotic sulfide quinone oxidoreductase: Sqor (105839154).
* S-Sulfanylglutathione => Sulfite. S-Sulfanylglutathione + Oxygen + H2O <=> Glutathione + Sulfite (R08678, EC 1.13.11.18). Catalysed by sulfur dioxygenase: 105837011.
* Methanethiol => Hydrogen sulfide. Methanethiol + Oxygen + H2O <=> Hydrogen sulfide + Formaldehyde + Hydrogen peroxide (R01851, EC 1.8.3.4). Catalysed by methanethiol oxidase: 105834763.

This pathway is Sulfur metabolism - Monomorium pharaonis (pharaoh ant).
KEGG pathway mpha00920
Class: Metabolism > Energy metabolism
